Organism: Candidatus Hamiltonella defensa 5AT (Acyrthosiphon pisum). Proteins placed by automatic annotation (unreviewed entries).

Sub-pathway: L-glutamate from L-proline
Step 2 of 2: L-glutamate gamma-semialdehyde dehydrogenase (EC 1.2.1.88); proline dehydrogenase (EC 1.5.5.2). Genes: putA (HDEF_1208, C4K5M4)
  L-glutamate 5-semialdehyde + NAD(+) + H2O = L-glutamate + NADH + 2 H(+) [RHEA:30235]
  L-proline + a quinone = (S)-1-pyrroline-5-carboxylate + a quinol + H(+) [RHEA:23784]

Pathway: L-proline degradation into L-glutamate (amino-acid degradation) in Candidatus Hamiltonella defensa 5AT (Acyrthosiphon pisum).
